A KEGG organism pathway
Organism: Okeanomitos corallinicola (Prokaryotes > Bacteria > Cyanobacteriota > Okeanomitos)
Genes are placed on KEGG's reference pathway by orthology. The organism may not use every step.
Only part of this genome's gene assignments is listed here.

## Reactions
  D-Fructose 1,6-bisphosphate => D-Fructose 6-phosphate. D-Fructose 1,6-bisphosphate + H2O <=> D-Fructose 6-phosphate + Orthophosphate (R00762, EC 3.1.3.11). Catalysed by fructose-1,6-bisphosphatase I: fbp (WJM97_05945); fructose-1,6-bisphosphatase II / sedoheptulose-1,7-bisphosphatase: glpX (WJM97_11385).
  D-Fructose 1,6-bisphosphate <=> D-Glyceraldehyde 3-phosphate. D-Fructose 1,6-bisphosphate <=> Glycerone phosphate + D-Glyceraldehyde 3-phosphate (R01068, EC 4.1.2.13). Catalysed by fructose-bisphosphate aldolase, class II: fba (WJM97_17785).
  D-Glyceraldehyde 3-phosphate <=> Glycerone phosphate (R01015, EC 5.3.1.1). Catalysed by triosephosphate isomerase (TIM): tpiA (WJM97_11785).
  D-Fructose 1-phosphate <=> Glycerone phosphate + D-Glyceraldehyde (R02568, EC 4.1.2.13). Catalysed by fructose-bisphosphate aldolase, class II: fba.

Name of this pathway: Fructose and mannose metabolism - Okeanomitos corallinicola
KEGG pathway ocf00051
Class: Metabolism > Carbohydrate metabolism
